Nonribosomal peptide structures - Malaciobacter halophilus
KEGG pathway ahs01054
Organism: Malaciobacter halophilus (Prokaryotes > Bacteria > Campylobacterota > Malaciobacter)
The steps and any description are KEGG's general ones. This genome's genes are matched to them by orthology.
Class: Metabolism > Metabolism of terpenoids and polyketides

[Genes]
AHALO_1216: aspartate/glutamate racemase family protein [K01779; EC 5.1.1.13]
